Organism: Zea mays
Source: PlantRegMap
Method: promoter scan with the factor's binding motif, no further support

Genes with the motif in their promoter (164):
AC150739.3_FG001, AC186785.4_FG002, AC194174.3_FG003, AC194380.3_FG008, AC197109.3_FG004, AC203847.3_FG009, AC206980.3_FG007, AC210670.4_FG006, AC214648.3_FG001, GRMZM2G003518, GRMZM2G006219, GRMZM2G006626, GRMZM2G006631, GRMZM2G006759, GRMZM2G009097, GRMZM2G009326, GRMZM2G015432, GRMZM2G016097, GRMZM2G019209, GRMZM2G019879, GRMZM2G020606, GRMZM2G022159, GRMZM2G022793, GRMZM2G027782, GRMZM2G031094,
GRMZM2G033641, GRMZM2G033656, GRMZM2G041729, GRMZM2G044440, GRMZM2G045404, GRMZM2G045955, GRMZM2G046055, GRMZM2G046587, GRMZM2G046686, GRMZM2G047835, GRMZM2G049877, GRMZM2G050765, GRMZM2G053958, GRMZM2G055070, GRMZM2G056606, GRMZM2G060842, GRMZM2G061751, GRMZM2G062416, GRMZM2G062641, GRMZM2G063322, GRMZM2G064386, GRMZM2G064612, GRMZM2G068193, GRMZM2G076657, GRMZM2G076950,
GRMZM2G082131, GRMZM2G082318, GRMZM2G083222, GRMZM2G085582, GRMZM2G087850, GRMZM2G089259, GRMZM2G092718, GRMZM2G093557, GRMZM2G095194, GRMZM2G097959, GRMZM2G098696, GRMZM2G100920, GRMZM2G102915, GRMZM2G104286, GRMZM2G105641, GRMZM2G105892, GRMZM2G106588, GRMZM2G107491, GRMZM2G107521, GRMZM2G110328, GRMZM2G110616, GRMZM2G110952, GRMZM2G113205, GRMZM2G113453, GRMZM2G117608,
GRMZM2G119214, GRMZM2G121313, GRMZM2G121905, GRMZM2G123900, GRMZM2G126453, GRMZM2G126481, GRMZM2G126816, GRMZM2G130764, GRMZM2G131638, GRMZM2G132057, GRMZM2G134628, GRMZM2G138949, GRMZM2G139813, GRMZM2G143168, GRMZM2G144890, GRMZM2G145449, GRMZM2G148188, GRMZM2G148229, GRMZM2G150091, GRMZM2G155699, GRMZM2G157458, GRMZM2G157536, GRMZM2G158304, GRMZM2G160747, GRMZM2G161222,
GRMZM2G162605, GRMZM2G163008, GRMZM2G167898, GRMZM2G170868, GRMZM2G171994, GRMZM2G173756, GRMZM2G176327, GRMZM2G176665, GRMZM2G176905, GRMZM2G304108, GRMZM2G307992, GRMZM2G308422, GRMZM2G311087, GRMZM2G311905, GRMZM2G315375, GRMZM2G324090, GRMZM2G324378, GRMZM2G338809, GRMZM2G347361, GRMZM2G351577, GRMZM2G352159, GRMZM2G355368, GRMZM2G355742, GRMZM2G359298, GRMZM2G376809,
GRMZM2G376918, GRMZM2G377165, GRMZM2G378547, GRMZM2G383215, GRMZM2G384661, GRMZM2G390400, GRMZM2G407393, GRMZM2G421604, GRMZM2G422419, GRMZM2G423861, GRMZM2G425236, GRMZM2G440972, GRMZM2G441548, GRMZM2G443291, GRMZM2G454306, GRMZM2G459540, GRMZM2G463464, GRMZM2G466667, GRMZM2G471525, GRMZM2G475014, GRMZM2G476000, GRMZM2G479045, GRMZM2G523621, GRMZM2G700899, GRMZM2G701193,
GRMZM2G701609, GRMZM2G702579, GRMZM5G800033, GRMZM5G808350, GRMZM5G808447, GRMZM5G810847, GRMZM5G814981, GRMZM5G834596, GRMZM5G835235, GRMZM5G836353, GRMZM5G852968, GRMZM5G874178, GRMZM5G891327, GRMZM6G208469

Regulon: GRMZM2G113779 targets
Family: SBP
